DNA replication in Viridibacillus arenosi FSL R5-213

Class: Genetic information processing. Proteins placed by automatic annotation (unreviewed entries).

Member: ribonucleoside-diphosphate reductase (EC 1.17.4.1). Genes: C176_04338 (W4F3K4), C176_04333 (W4F4E7)
  a 2'-deoxyribonucleoside 5'-diphosphate + [thioredoxin]-disulfide + H2O = a ribonucleoside 5'-diphosphate + [thioredoxin]-dithiol [RHEA:23252]
